D-gluconate degradation in Tolypocladium paradoxum

Class: Carbohydrate acid metabolism. Proteins placed by automatic annotation (unreviewed entries).

Member: gluconokinase (EC 2.7.1.12). Genes: TPAR_00382 (A0A2S4LAE7)
  D-gluconate + ATP = 6-phospho-D-gluconate + ADP + H(+) [RHEA:19433]
